One subsystem of KBase model GCF_000746585.1, a genome-scale metabolic model of Rickettsiales bacterium Ac37b: 12 reactions and 4 genes.
The model file names no subsystems; reactions are grouped by the subsystem or pathway that their identifiers have in BiGG, VMH, KEGG or MetaCyc, so a group may be only a fragment of its pathway.

1. (2S,3S)-3-hydroxy-2-methylbutanoyl-CoA:NAD+ oxidoreductase, EC 1.1.1.178, 1.1.1.35
   NAD + 2-methyl-3-hydroxy-butyryl-CoA <-> NADH + H+ + 2-Methylacetoacetyl-CoA  (cytosol)
   Genes: NOVO_RS02030

2. acetyl-CoA:propanoyl-CoA 2-C-acetyltransferase, EC 2.3.1.16, 2.3.1.9
   Acetyl-CoA + Propionyl-CoA <-> CoA + 2-Methylacetoacetyl-CoA  (cytosol)
   Genes: NOVO_RS05570

3. L-Isoleucine:2-oxoglutarate aminotransferase, EC 2.6.1.42
   2-Oxoglutarate + L-Isoleucine <-> L-Glutamate + 3MOP  (cytosol)
   Genes: NOVO_RS08115

4. L-Valine:2-oxoglutarate aminotransferase, EC 2.6.1.42, 2.6.1.6
   2-Oxoglutarate + L-Valine <-> L-Glutamate + 3-Methyl-2-oxobutanoate  (cytosol)
   Genes: NOVO_RS08115

5. L-Leucine:2-oxoglutarate aminotransferase, EC 2.6.1.42, 2.6.1.6, 2.6.1.67
   2-Oxoglutarate + L-Leucine <-> L-Glutamate + 4MOP  (cytosol)
   Genes: NOVO_RS08115

6. (2S,3S)-3-Hydroxy-2-methylbutanoyl-CoA hydro-liase, EC 4.2.1.17
   2-methyl-3-hydroxy-butyryl-CoA <-> H2O + Tiglyl-CoA  (cytosol)
   Genes: NOVO_RS02030

7. (R)-Methylmalonyl-CoA CoA-carbonylmutase, EC 5.4.99.2
   Succinyl-CoA -> L-methylmalonyl-CoA  (cytosol)

8. Methylmalonyl-CoA epimerase, EC 5.1.99.1
   L-methylmalonyl-CoA -> D-methylmalonyl-CoA  (cytosol)

9. (S)-3-Hydroxy-3-methylglutaryl-CoA hydro-lyase (trans-3-methylglutaconyl-CoA-forming), EC 4.2.1.18
   HMG-CoA -> H2O + 3-Methylglutaconyl-CoA  (cytosol)

10. 3-Methylcrotonoyl-CoA:carbon-dioxide ligase (ADP-forming), EC 6.4.1.4
   ADP + Phosphate + H+ + 3-Methylglutaconyl-CoA -> ATP + H2CO3 + Dimethylacryloyl-CoA  (cytosol)

11. Propanoyl-CoA:carbon-dioxide ligase (ADP-forming), EC 6.4.1.3
   ATP + Propionyl-CoA + H2CO3 -> ADP + Phosphate + H+ + D-methylmalonyl-CoA  (cytosol)
   Genes: NOVO_RS07160

12. 3-Methylbutanoyl-CoA:(acceptor) 2,3-oxidoreductase, EC 1.3.8.4, 1.3.99.10, 1.3.99.3
   FADH2 + Dimethylacryloyl-CoA -> FAD + H+ + Isovaleryl-CoA  (cytosol)

Subsystem: Valine, leucine and isoleucine degradation